Heme O biosynthesis in Marixanthomonas spongiae

Class: Porphyrin-containing compound metabolism. Proteins placed by automatic annotation (unreviewed entries).

Sub-pathway: heme O from protoheme
Step 1 of 1: heme o synthase (EC 2.5.1.141). Genes: cyoE (DDV96_01770, A0A2U0I832)
  heme b + (2E,6E)-farnesyl diphosphate + H2O = Fe(II)-heme o + diphosphate [RHEA:28070]
